Organism: Rattus norvegicus (translated from human by orthology)

Regulation collected from pathway and interaction resources:
A0A0G2JSI8 regulates transcription of [this gene product] [HTRIdb; PMID 20610535]

Target: A0A8I6AH77
Identifier: A0A8I6AH77